ANXA1
Organism: Bos taurus
Protein name: Annexin A1

Receptors in cell-cell communication lists:
- C5AR2: listed by ConnectomeDB2025; inferred from the human pair; PMID 15187149